Glutathione metabolism in Helicobacter saguini

Class: Sulfur metabolism. Proteins placed by automatic annotation (unreviewed entries).

Member: glutathione gamma-glutamate hydrolase (EC 3.4.19.13); gamma-glutamyltransferase (EC 2.3.2.2). Genes: ggt (LS64_009605, A0A347VHA0), ggt (LS64_011720, A0A347W1M0)
  glutathione + H2O = L-cysteinylglycine + L-glutamate [RHEA:28807]
  an N-terminal (5-L-glutamyl)-[peptide] + an alpha-amino acid = 5-L-glutamyl amino acid + an N-terminal L-alpha-aminoacyl-[peptide] [RHEA:23904]
  an S-substituted glutathione + H2O = an S-substituted L-cysteinylglycine + L-glutamate [RHEA:59468]
